Organism: Paracidovorax anthurii. Proteins placed by automatic annotation (unreviewed entries).

Member: phosphogluconate dehydratase (EC 4.2.1.12). Genes: edd (AX018_10439, A0A328YUC9)
  6-phospho-D-gluconate = 2-dehydro-3-deoxy-6-phospho-D-gluconate + H2O [RHEA:17277]

Pathway: Entner-Doudoroff pathway (carbohydrate metabolism) in Paracidovorax anthurii.
